# Cell wall organisation > sporopollenin > export

Organism: Oryza brachyantha
Source: MapMan bin assignment (PLAZA 5.0)

Cell wall organisation > sporopollenin > export > sporopollenin precursor exporter (1):
- OB06G28370

Identifier: 21.8.2
Parent bin: Cell wall organisation > sporopollenin
Child terms with annotated genes: Cell wall organisation > sporopollenin > export > sporopollenin precursor exporter (1)
